Organism: Rattus norvegicus (translated from human by orthology)
Evidence: text mining, prediction, high-throughput screens or automatic expansion of pathway diagrams; not curated as such by hand

Text-mined or predicted regulation:
- Ccna2 acts on [this gene product] [Sparser; PMID 15246250]
- D4A5V8 acts on [this gene product] [NetworKIN; PMID 17570479]
- Mdc1 acts on [this gene product] [REACH; PMID 29026069]
- Egr1 induces transcription of [this gene product] [ExTRI, GEREDB, PAZAR, DoRothEA confidence D; PMID 17878368, 17922653]
- Id1 (DNA-binding protein inhibitor ID-1) induces transcription of [this gene product] [ExTRI; PMID 21156287, 22564737]
- [this gene product] ([this gene product]) induces transcription of [this gene product] [ExTRI; PMID 16394085, 18372118]
- Gata2 (Endothelial transcription factor GATA-2) regulates transcription of [this gene product] [ARACNe-GTEx, PAZAR, DoRothEA confidence D; PMID 21808000]
- Id2 (DNA-binding protein inhibitor ID-2) induces transcription of [this gene product] [ExTRI; PMID 8632670]
- Nfatc1 induces transcription of [this gene product] [ExTRI; PMID 17922653]
- Prdm1 induces transcription of [this gene product] [ENCODE-proximal, ExTRI; PMID 22057288]
- Tp63 (Tumor protein 63) induces transcription of [this gene product] [ExTRI; PMID 19267405]
- Transcription factors without a cited paper, each regulates transcription of [this gene product]: A0A0G2K7Q3, A6HRJ3, A6HTZ6, A6IXY6, A6JDG0, E2f6, Kmt2a, Lef1, Pax6, Six5, Sp1, Sp4, Srebf1, Tbp, Tfdp1, Usf2, Zfp318 [ReMap, DoRothEA confidence D]; A0A8I5ZMQ8, Fos, Foxa1, Hnf4a, Mitf, Prdm14, Tfap2c [PAZAR, DoRothEA confidence D]; A6KC47 [JASPAR, ReMap, DoRothEA confidence C]; Ets1 [PAZAR, ReMap, DoRothEA confidence B]; Spi1 [ENCODE-proximal, PAZAR, DoRothEA confidence D]; Trim28 [ENCODE-proximal]
- Phosphorylation at Ser5 by Ccna2 [Sparser; PMID 15246250]; D4A5V8 [KEA; PMID 17570479]
- Phosphorylation at Ser65 by Mdc1 [REACH; PMID 29026069]

Target: Id3
Identifier: P41138
Protein name: DNA-binding protein inhibitor ID-3